Pathway: Riboflavin metabolism - Sporolactobacillus terrae
KEGG pathway stea00740
Organism: Sporolactobacillus terrae (Prokaryotes > Bacteria > Bacilli > Sporolactobacillus)
Projected from a reference pathway through KEGG orthologs, so not all of it need apply to this organism.
Class: Metabolism > Metabolism of cofactors and vitamins

## Riboflavin biosynthesis, plants and bacteria, GTP => riboflavin/FMN/FAD (module M00125, complete in this genome)
(1) GTP => 2,5-Diamino-6-(5-phospho-D-ribosylamino)pyrimidin-4(3H)-one. GTP + 4 H2O <=> Formate + 2,5-Diamino-6-(5-phospho-D-ribosylamino)pyrimidin-4(3H)-one + 2 Orthophosphate (R00425, EC 3.5.4.25). Catalysed by 3,4-dihydroxy 2-butanone 4-phosphate synthase / GTP cyclohydrolase II: C0679_13360.
(2) 2,5-Diamino-6-(5-phospho-D-ribosylamino)pyrimidin-4(3H)-one => 5-Amino-6-(5'-phosphoribosylamino)uracil. 2,5-Diamino-6-(5-phospho-D-ribosylamino)pyrimidin-4(3H)-one + H2O <=> 5-Amino-6-(5'-phosphoribosylamino)uracil + Ammonia (R03459, EC 3.5.4.26). Catalysed by diaminohydroxyphosphoribosylaminopyrimidine deaminase / 5-amino-6-(5-phosphoribosylamino)uracil reductase: ribD (C0679_13370).
(3) 5-Amino-6-(5'-phosphoribosylamino)uracil => 5-Amino-6-(5'-phospho-D-ribitylamino)uracil. 5-Amino-6-(5'-phospho-D-ribitylamino)uracil + NADP+ <=> 5-Amino-6-(5'-phosphoribosylamino)uracil + NADPH + H+ (R03458, EC 1.1.1.193). Catalysed by diaminohydroxyphosphoribosylaminopyrimidine deaminase / 5-amino-6-(5-phosphoribosylamino)uracil reductase: ribD.
(4) 5-Amino-6-(5'-phospho-D-ribitylamino)uracil => 5-Amino-6-(1-D-ribitylamino)uracil. Reaction R07280. No gene is listed for this step.
(5) New starting compound: D-Ribulose 5-phosphate => L-3,4-Dihydroxybutan-2-one 4-phosphate. D-Ribulose 5-phosphate <=> L-3,4-Dihydroxybutan-2-one 4-phosphate + Formate (R07281, EC 4.1.99.12). Catalysed by 3,4-dihydroxy 2-butanone 4-phosphate synthase / GTP cyclohydrolase II: C0679_13360.
(6) 5-Amino-6-(1-D-ribitylamino)uracil + L-3,4-Dihydroxybutan-2-one 4-phosphate => 6,7-Dimethyl-8-(D-ribityl)lumazine. 5-Amino-6-(1-D-ribitylamino)uracil + L-3,4-Dihydroxybutan-2-one 4-phosphate <=> 6,7-Dimethyl-8-(D-ribityl)lumazine + 2 H2O + Orthophosphate (R04457, EC 2.5.1.78). Catalysed by 6,7-dimethyl-8-ribityllumazine synthase: C0679_13355.
(7) 6,7-Dimethyl-8-(D-ribityl)lumazine => Riboflavin. 2 6,7-Dimethyl-8-(D-ribityl)lumazine <=> Riboflavin + 5-Amino-6-(1-D-ribitylamino)uracil (R00066, EC 2.5.1.9). Catalysed by riboflavin synthase: C0679_13365.
(8) Riboflavin => FMN. ATP + Riboflavin <=> ADP + FMN (R00549, EC 2.7.1.26). Catalysed by riboflavin kinase / FMN adenylyltransferase: C0679_06945.
(9) FMN => FAD. ATP + FMN <=> Diphosphate + FAD (R00161, EC 2.7.7.2). Catalysed by riboflavin kinase / FMN adenylyltransferase: C0679_06945.

## Further reactions
- FMN => Reduced FMN. Reduced FMN + NADP+ <=> FMN + NADPH + H+ (R05706, EC 1.5.1.38). Catalysed by FMN reductase (NADPH): C0679_01670, C0679_14035.
- Dimethylallyl diphosphate => Dimethylallyl phosphate. Dimethylallyl diphosphate + H2O <=> Dimethylallyl phosphate + Orthophosphate (R12896, EC 3.6.1.-). Catalysed by ADP-ribose diphosphatase: C0679_08470.
- Prenol => Dimethylallyl phosphate. Prenol + ATP <=> Dimethylallyl phosphate + ADP (R12897, EC 2.7.1.-). Catalysed by hydroxyethylthiazole kinase: C0679_09140.

## Other genes on the map
- C0679_12440: Cof-type HAD-IIB family hydrolase

## Modules complete in this genome
- Riboflavin biosynthesis, plants and bacteria, GTP => riboflavin/FMN/FAD (M00125)
